Carbon fixation in photosynthetic organisms - Companilactobacillus futsaii
KEGG pathway lft00710
Organism: Companilactobacillus futsaii (Prokaryotes > Bacteria > Bacilli > Companilactobacillus)
Derived from the reference map by orthology, which does not show that the pathway is active here.
Class: Metabolism > Energy metabolism

Reductive pentose phosphate cycle (Calvin cycle) (module M00165, partly present)
(1) CO2 + D-Ribulose 1,5-bisphosphate => 3-Phospho-D-glycerate. Reaction R00024. No gene is listed for this step.
(2) 3-Phospho-D-glycerate => 3-Phospho-D-glyceroyl phosphate. ATP + 3-Phospho-D-glycerate <=> ADP + 3-Phospho-D-glyceroyl phosphate (R01512, EC 2.7.2.3). Catalysed by phosphoglycerate kinase: FG051_03860.
(3) 3-Phospho-D-glyceroyl phosphate => D-Glyceraldehyde 3-phosphate. D-Glyceraldehyde 3-phosphate + Orthophosphate + NAD+ <=> 3-Phospho-D-glyceroyl phosphate + NADH + H+ (R01061, EC 1.2.1.12). Catalysed by glyceraldehyde 3-phosphate dehydrogenase (phosphorylating): gap (FG051_03855).
(4) D-Glyceraldehyde 3-phosphate <=> Glycerone phosphate (R01015, EC 5.3.1.1). Catalysed by triosephosphate isomerase (TIM): FG051_03865.
(5) D-Glyceraldehyde 3-phosphate + Glycerone phosphate => D-Fructose 1,6-bisphosphate. D-Fructose 1,6-bisphosphate <=> Glycerone phosphate + D-Glyceraldehyde 3-phosphate (R01068, EC 4.1.2.13). Catalysed by fructose-bisphosphate aldolase, class II: fba (FG051_02910).
(6) D-Fructose 1,6-bisphosphate => D-Fructose 6-phosphate. D-Fructose 1,6-bisphosphate + H2O <=> D-Fructose 6-phosphate + Orthophosphate (R00762, EC 3.1.3.11). Catalysed by fructose-1,6-bisphosphatase III: FG051_05680, FG051_11540.
(7) D-Fructose 6-phosphate + D-Glyceraldehyde 3-phosphate => D-Erythrose 4-phosphate + D-Xylulose 5-phosphate. Reaction R01067. No gene is listed for this step.
(8) D-Erythrose 4-phosphate + Glycerone phosphate => Sedoheptulose 1,7-bisphosphate. Sedoheptulose 1,7-bisphosphate <=> Glycerone phosphate + D-Erythrose 4-phosphate (R01829, EC 4.1.2.13). Catalysed by fructose-bisphosphate aldolase, class II: fba.
(9) From the product of step 7: D-Erythrose 4-phosphate + D-Fructose 6-phosphate => Sedoheptulose 7-phosphate + D-Glyceraldehyde 3-phosphate. Reaction R08575. No gene is listed for this step.
(10) From the product of step 8: Sedoheptulose 1,7-bisphosphate => Sedoheptulose 7-phosphate. Reaction R01845. No gene is listed for this step.
(11) Sedoheptulose 7-phosphate + D-Glyceraldehyde 3-phosphate => D-Ribose 5-phosphate + D-Xylulose 5-phosphate. Reaction R01641. No gene is listed for this step.
(12) D-Ribose 5-phosphate <=> D-Ribulose 5-phosphate (R01056, EC 5.3.1.6). Catalysed by ribose 5-phosphate isomerase A: rpiA (FG051_00260), rpiA (FG051_09635).
(13) From the product of step 11: D-Xylulose 5-phosphate => D-Ribulose 5-phosphate. D-Ribulose 5-phosphate <=> D-Xylulose 5-phosphate (R01529, EC 5.1.3.1). Catalysed by ribulose-phosphate 3-epimerase: rpe (FG051_04930).
(14) D-Ribulose 5-phosphate => D-Ribulose 1,5-bisphosphate. Reaction R01523. No gene is listed for this step.
